EMBL GEMs Spiroplasma sabaudiense Ar 1343: Methionine Metabolism
Organism: Spiroplasma sabaudiense Ar 1343
7 reactions and 4 genes.
The model file names no subsystems; reactions are grouped by the subsystem or pathway that their identifiers have in BiGG, VMH, KEGG or MetaCyc, so a group may be only a fragment of its pathway.

reaction | equation | compartment | EC | gene rule | PMID
AHCi: Adenosylhomocysteinase | S-Adenosyl-L-homocysteine + H2O ⇌ Adenosine + L-Homocysteine | cytosol | 3.3.1.1 | - | -
METS_1: METS | 5-Methyltetrahydrofolate + L-Homocysteine → L-Methionine + 5,6,7,8-Tetrahydrofolate | cytosol | 2.1.1.13 | - | -
METAT: Methionine adenosyltransferase | ATP + H2O + L-Methionine → S-Adenosyl-L-methionine + Phosphate + Diphosphate | cytosol | 2.5.1.6 | WP_025251182.1 | -
CYTOM: Cytosine 5 methyltransferase | S-Adenosyl-L-methionine + Cytosine ⇌ S-Adenosyl-L-homocysteine + H+ + 5-Methylcytosine | cytosol | 2.1.1.37 | - | -
AHCYSNS: S-adenosylhomocysteine nucleosidase | S-Adenosyl-L-homocysteine + H2O → Adenine + S-Ribosyl-L-homocysteine | cytosol | 3.2.2.9 | WP_025251093.1 | -
METOX1s: Methionine oxidation (spontaneous) | Hydrogen peroxide + L-Methionine → H2O + L-Methionine Sulfoxide | cytosol | - | none (spontaneous) | -
METSOXR1: L-methionine-S-oxide reductase | L-Methionine Sulfoxide + Reduced thioredoxin → H2O + L-Methionine + Oxidized thioredoxin | cytosol | 1.8.4.14 | WP_038673634.1 or (WP_025250737.1 and WP_038673634.1) | -

Genes: WP_025251093.1, WP_025251182.1, WP_038673634.1, WP_025250737.1